L-histidine biosynthesis in Ferrithrix thermotolerans DSM 19514

Class: Amino-acid biosynthesis. Proteins placed by automatic annotation (unreviewed entries).

Sub-pathway: L-histidine from 5-phospho-alpha-D-ribose 1-diphosphate
Step 1 of 9: ATP phosphoribosyltransferase (EC 2.4.2.17). Genes: hisG (SAMN02745225_00111, A0A1M4S6E5)
  1-(5-phospho-beta-D-ribosyl)-ATP + diphosphate = 5-phospho-alpha-D-ribose 1-diphosphate + ATP [RHEA:18473]
Step 3 of 9: phosphoribosyl-AMP cyclohydrolase (EC 3.5.4.19); phosphoribosyl-ATP diphosphatase (EC 3.6.1.31). Genes: hisI (SAMN02745225_01524, A0A1M4W2N4)
  1-(5-phospho-beta-D-ribosyl)-5'-AMP + H2O = 1-(5-phospho-beta-D-ribosyl)-5-[(5-phospho-beta-D-ribosylamino)methylideneamino]imidazole-4-carboxamide [RHEA:20049]
  1-(5-phospho-beta-D-ribosyl)-ATP + H2O = 1-(5-phospho-beta-D-ribosyl)-5'-AMP + diphosphate + H(+) [RHEA:22828]
Step 4 of 9: 1-(5-phosphoribosyl)-5-[(5-phosphoribosylamino)methylideneamino]imidazole-4-carboxamide isomerase (EC 5.3.1.16). Genes: hisA (SAMN02745225_01521, A0A1M4W2E7)
  1-(5-phospho-beta-D-ribosyl)-5-[(5-phospho-beta-D-ribosylamino)methylideneamino]imidazole-4-carboxamide = 5-[(5-phospho-1-deoxy-D-ribulos-1-ylimino)methylamino]-1-(5-phospho-beta-D-ribosyl)imidazole-4-carboxamide [RHEA:15469]
Step 5 of 9: imidazole glycerol-phosphate synthase (EC 4.3.2.10). Genes: hisF (SAMN02745225_01522, A0A1M4W2E8)
  5-[(5-phospho-1-deoxy-D-ribulos-1-ylimino)methylamino]-1-(5-phospho-beta-D-ribosyl)imidazole-4-carboxamide + L-glutamine = D-erythro-1-(imidazol-4-yl)glycerol 3-phosphate + 5-amino-1-(5-phospho-beta-D-ribosyl)imidazole-4-carboxamide + L-glutamate + H(+) [RHEA:24793]
Step 5 of 9: imidazole glycerol-phosphate synthase (EC 4.3.2.10); glutaminase (EC 3.5.1.2). Genes: SAMN02745225_01520 (A0A1M4W272)
  5-[(5-phospho-1-deoxy-D-ribulos-1-ylimino)methylamino]-1-(5-phospho-beta-D-ribosyl)imidazole-4-carboxamide + L-glutamine = D-erythro-1-(imidazol-4-yl)glycerol 3-phosphate + 5-amino-1-(5-phospho-beta-D-ribosyl)imidazole-4-carboxamide + L-glutamate + H(+) [RHEA:24793]
  L-glutamine + H2O = L-glutamate + NH4(+) [RHEA:15889]
Step 6 of 9: imidazoleglycerol-phosphate dehydratase (EC 4.2.1.19). Genes: hisB (SAMN02745225_01519, A0A1M4W2A1)
  D-erythro-1-(imidazol-4-yl)glycerol 3-phosphate = 3-(imidazol-4-yl)-2-oxopropyl phosphate + H2O [RHEA:11040]
Step 8 of 9: histidinol-phosphatase (EC 3.1.3.15). Genes: SAMN02745225_00833 (A0A1M4U446)
  L-histidinol phosphate + H2O = L-histidinol + phosphate [RHEA:14465]

Not placed at a step:
Other members. Genes: SAMN02745225_01517 (A0A1M4W263)
